XMP biosynthesis via salvage pathway in Mesobaculum littorinae

Class: Purine metabolism. Proteins placed by automatic annotation (unreviewed entries).

Sub-pathway: XMP from xanthine
Step 1 of 1: xanthine phosphoribosyltransferase (EC 2.4.2.22); hypoxanthine phosphoribosyltransferase (EC 2.4.2.8). Genes: gpt (EKE94_08045, A0A438AJQ2)
  XMP + diphosphate = xanthine + 5-phospho-alpha-D-ribose 1-diphosphate [RHEA:10800]
  GMP + diphosphate = guanine + 5-phospho-alpha-D-ribose 1-diphosphate [RHEA:25424]
  IMP + diphosphate = hypoxanthine + 5-phospho-alpha-D-ribose 1-diphosphate [RHEA:17973]
